Other glycan degradation - Oceanobacillus iheyensis
KEGG pathway oih00511
Organism: Oceanobacillus iheyensis (Prokaryotes > Bacteria > Bacilli > Oceanobacillus)
Projected from a reference pathway through KEGG orthologs, so not all of it need apply to this organism.
Class: Metabolism > Glycan biosynthesis and metabolism

## Genes
  OB3212: hypothetical protein [K12373; EC 3.2.1.52]
